Pathway: Alanine, aspartate and glutamate metabolism - Xylanimonas allomyrinae
KEGG pathway xyl00250
Organism: Xylanimonas allomyrinae (Prokaryotes > Bacteria > Actinomycetota > Xylanimonas)
Genes are placed on KEGG's reference pathway by orthology. The organism may not use every step.
Only part of this genome's gene assignments is listed here.
Class: Metabolism > Amino acid metabolism

[Reactions]
Succinate semialdehyde => Succinate. Succinate semialdehyde + NAD+ + H2O <=> Succinate + NADH + H+ (R00713, EC 1.2.1.16). Catalysed by succinate-semialdehyde dehydrogenase / glutarate-semialdehyde dehydrogenase: ET495_02330, ET495_05325, ET495_16135.
Succinate semialdehyde => Succinate. Succinate semialdehyde + NADP+ + H2O <=> Succinate + NADPH + H+ (R00714, EC 1.2.1.16, 1.2.1.79). Catalysed by succinate-semialdehyde dehydrogenase / glutarate-semialdehyde dehydrogenase: ET495_02330, ET495_05325, ET495_16135.
L-Glutamate <=> Ammonia + 2-Oxoglutarate. L-Glutamate + NAD+ + H2O <=> 2-Oxoglutarate + Ammonia + NADH + H+ (R00243, EC 1.4.1.3). Catalysed by glutamate dehydrogenase (NAD(P)+): ET495_09395.
L-Glutamate <=> Ammonia + 2-Oxoglutarate. L-Glutamate + NADP+ + H2O <=> 2-Oxoglutarate + Ammonia + NADPH + H+ (R00248, EC 1.4.1.13, 1.4.1.3, 1.4.1.4). Catalysed by glutamate dehydrogenase (NAD(P)+): ET495_09395; glutamate dehydrogenase (NADP+): ET495_00985; glutamate synthase (NADPH) large chain: gltB (ET495_03690); glutamate synthase (NADPH) small chain: ET495_03695.
L-Glutamine + 2-Oxoglutarate => L-Glutamate. 2 L-Glutamate + NADP+ <=> L-Glutamine + 2-Oxoglutarate + NADPH + H+ (R00114, EC 1.4.1.13). Catalysed by glutamate synthase (NADPH) large chain: gltB; glutamate synthase (NADPH) small chain: ET495_03695.
L-Glutamate => L-Glutamine. ATP + L-Glutamate + Ammonia <=> ADP + Orthophosphate + L-Glutamine (R00253, EC 6.3.1.2). Catalysed by glutamine synthetase: ET495_06475.
L-Glutamine => Ammonia + L-Glutamate. L-Glutamine + H2O <=> L-Glutamate + Ammonia (R00256, EC 3.5.1.2, 6.3.5.5). Catalysed by carbamoyl-phosphate synthase large subunit: carB (ET495_04895); carbamoyl-phosphate synthase small subunit: carA (ET495_04900); phosphoribosylformylglycinamidine synthase subunit PurQ / glutaminase: purQ (ET495_11725).
L-Glutamine => Carbamoyl phosphate. 2 ATP + L-Glutamine + HCO3- + H2O <=> 2 ADP + Orthophosphate + L-Glutamate + Carbamoyl phosphate (R00575, EC 6.3.5.5). Catalysed by carbamoyl-phosphate synthase large subunit: carB; carbamoyl-phosphate synthase small subunit: carA.
L-Glutamine => D-Glucosamine 6-phosphate. L-Glutamine + D-Fructose 6-phosphate <=> L-Glutamate + D-Glucosamine 6-phosphate (R00768, EC 2.6.1.16). Catalysed by glutamine---fructose-6-phosphate transaminase (isomerizing): glmS (ET495_16000).
L-Glutamine => 5-Phosphoribosylamine. 5-Phosphoribosylamine + Diphosphate + L-Glutamate <=> L-Glutamine + 5-Phospho-alpha-D-ribose 1-diphosphate + H2O (R01072, EC 2.4.2.14). Catalysed by amidophosphoribosyltransferase: ET495_11385.
(S)-1-Pyrroline-5-carboxylate <=> L-Glutamate. (S)-1-Pyrroline-5-carboxylate + NAD+ + 2 H2O <=> L-Glutamate + NADH + H+ (R00707, EC 1.2.1.88). Catalysed by RHH-type transcriptional regulator, proline utilization regulon repressor / proline dehydrogenase / delta 1-pyrroline-5-carboxylate dehydrogenase: ET495_09385.
(S)-1-Pyrroline-5-carboxylate <=> L-Glutamate. (S)-1-Pyrroline-5-carboxylate + NADP+ + 2 H2O <=> L-Glutamate + NADPH + H+ (R00708, EC 1.2.1.88). Catalysed by RHH-type transcriptional regulator, proline utilization regulon repressor / proline dehydrogenase / delta 1-pyrroline-5-carboxylate dehydrogenase: ET495_09385.
Pyruvate => L-Alanine. L-Alanine + NAD+ + H2O <=> Pyruvate + Ammonia + NADH + H+ (R00396, EC 1.4.1.1). Catalysed by alanine dehydrogenase: ald (ET495_04690).
L-Aspartate => Oxaloacetate. L-Aspartate + H2O + Oxygen <=> Oxaloacetate + Ammonia + Hydrogen peroxide (R00357, EC 1.4.3.16). Catalysed by L-aspartate oxidase: nadB (ET495_14735).
L-Aspartate => N6-(1,2-Dicarboxyethyl)-AMP. GTP + IMP + L-Aspartate <=> GDP + Orthophosphate + N6-(1,2-Dicarboxyethyl)-AMP (R01135, EC 6.3.4.4). Catalysed by adenylosuccinate synthase: ET495_11775.
N6-(1,2-Dicarboxyethyl)-AMP => Fumarate. N6-(1,2-Dicarboxyethyl)-AMP <=> Fumarate + AMP (R01083, EC 4.3.2.2). Catalysed by adenylosuccinate lyase: ET495_12160.
L-Aspartate => N-Carbamoyl-L-aspartate. Carbamoyl phosphate + L-Aspartate <=> Orthophosphate + N-Carbamoyl-L-aspartate (R01397, EC 2.1.3.2). Catalysed by aspartate carbamoyltransferase catalytic subunit: ET495_04915.
L-Aspartate => N-(L-Arginino)succinate. ATP + L-Citrulline + L-Aspartate <=> AMP + Diphosphate + N-(L-Arginino)succinate (R01954, EC 6.3.4.5). Catalysed by argininosuccinate synthase: argG (ET495_04705).
N-(L-Arginino)succinate => Fumarate. N-(L-Arginino)succinate <=> Fumarate + L-Arginine (R01086, EC 4.3.2.1). Catalysed by argininosuccinate lyase: argH (ET495_02845).
